Glutathione metabolism - Vitreoscilla stercoraria
KEGG pathway vst00480
Organism: Vitreoscilla stercoraria (Prokaryotes > Bacteria > Betaproteobacteria > Vitreoscilla)
Projected from a reference pathway through KEGG orthologs, so not all of it need apply to this organism.
Class: Metabolism > Metabolism of other amino acids

[Glutathione biosynthesis, glutamate => glutathione (module M00118, complete in this genome)]
1) L-Glutamate => gamma-L-Glutamyl-L-cysteine. ATP + L-Glutamate + L-Cysteine <=> ADP + Orthophosphate + gamma-L-Glutamyl-L-cysteine (R00894, EC 6.3.2.2). Catalysed by glutamate---cysteine ligase: gshA (LVJ81_07020).
2) gamma-L-Glutamyl-L-cysteine => Glutathione. ATP + gamma-L-Glutamyl-L-cysteine + Glycine <=> ADP + Orthophosphate + Glutathione (R00497, EC 6.3.2.3). Catalysed by glutathione synthase: gshB (LVJ81_07535).

[Further reactions]
* Glutathione => Glutathione disulfide. Hydrogen peroxide + 2 Glutathione <=> Glutathione disulfide + 2 H2O (R00274, EC 1.11.1.9). Catalysed by glutathione peroxidase: LVJ81_04865, LVJ81_05685, LVJ81_09650.
* Glutathione => Cys-Gly + L-Glutamate. Glutathione + H2O <=> Cys-Gly + L-Glutamate (R00494, EC 3.4.19.13). Catalysed by gamma-glutamyltranspeptidase / glutathione hydrolase: ggt (LVJ81_11975).
* Cys-Gly => Glycine + L-Cysteine. Cys-Gly + H2O <=> L-Cysteine + Glycine (R00899, EC 3.4.11.1, 3.4.11.2). Catalysed by leucyl aminopeptidase: LVJ81_09715; aminopeptidase N: pepN (LVJ81_01410).
* Glutathione + L-Amino acid => (5-L-Glutamyl)-L-amino acid + Cys-Gly. Glutathione + L-Amino acid <=> Cys-Gly + (5-L-Glutamyl)-L-amino acid (R01262, EC 2.3.2.2). Catalysed by gamma-glutamyltranspeptidase / glutathione hydrolase: ggt.
* RX + Glutathione => R-S-Glutathione. RX + Glutathione <=> Halide + R-S-Glutathione (R03522, EC 2.5.1.18). Catalysed by glutathione S-transferase: LVJ81_01415, LVJ81_12575.
* R-S-Glutathione => R-S-Cysteinylglycine + L-Glutamate. R-S-Glutathione + H2O <=> R-S-Cysteinylglycine + L-Glutamate (R03916, EC 2.3.2.2). Catalysed by gamma-glutamyltranspeptidase / glutathione hydrolase: ggt.
* R-S-Cysteinylglycine => S-Substituted L-cysteine + Glycine. R-S-Cysteinylglycine + H2O <=> S-Substituted L-cysteine + Glycine (R04951, EC 3.4.11.1, 3.4.11.2). Catalysed by leucyl aminopeptidase: LVJ81_09715; aminopeptidase N: pepN.
* Glutathione => Glutathione disulfide. 2 Glutathione + ROOH <=> Glutathione disulfide + H2O + ROH (R12578, EC 1.11.1.27). Catalysed by glutathione-dependent peroxiredoxin: LVJ81_01175.
* NADP+ => NADPH. Isocitrate + NADP+ <=> 2-Oxoglutarate + CO2 + NADPH + H+ (R00267, EC 1.1.1.42). Catalysed by isocitrate dehydrogenase: LVJ81_05330.
* Putrescine => Spermidine. S-Adenosylmethioninamine + Putrescine <=> 5'-Methylthioadenosine + Spermidine (R01920, EC 2.5.1.16). Catalysed by spermidine synthase: LVJ81_10595, LVJ81_11305.
* Cadaverine => Aminopropylcadaverine. S-Adenosylmethioninamine + Cadaverine <=> 5'-Methylthioadenosine + Aminopropylcadaverine (R08359, EC 2.5.1.16). Catalysed by spermidine synthase: LVJ81_10595, LVJ81_11305.

[Modules complete in this genome]
* Glutathione biosynthesis, glutamate => glutathione (M00118)
